One subsystem of EMBL GEMs Marinobacter daepoensis DSM 16072, a genome-scale metabolic model of Marinobacter daepoensis DSM 16072: 7 reactions and 5 genes.
The model file names no subsystems; reactions are grouped by the subsystem or pathway that their identifiers have in BiGG, VMH, KEGG or MetaCyc, so a group may be only a fragment of its pathway.

1. Aldehyde dehydrogenase  propanal  NAD
   H2O + NAD+ + Propanal → 2 H+ + NADH + Propionate (n-C3:0)  (cytosol)
   Genes: WP_029652398.1 or WP_029655030.1

2. Aldehyde dehydrogenase  aminoacetaldehyde  NAD
   H2O + NAD+ + Aminoacetaldehyde → Glycine + H+ + NADH  (cytosol)
   Genes: WP_029652398.1 or WP_029655030.1

3. Aldehyde dehydrogenase  hexanal  NAD, EC 1.2.1.3, 1.2.1.36, 1.2.1.48
   H2O + NAD+ + Hexanal → 2 H+ + Hexanoate (n-C6:0) + NADH  (cytosol)
   Genes: WP_029652398.1 or WP_029655030.1

4. FORAMD, EC 3.5.1.49
   H2O + Formamide → Formate + Ammonium  (cytosol)
   Genes: WP_029655043.1

5. Glyoxalate carboligase, EC 4.1.1.47
   2 Glyoxylate + H+ → CO2 + 2 Hydroxy 3 oxopropanoate  (cytosol)

6. 2 hydroxy 3 oxopropionate reductase  NAD, EC 1.1.1, 1.1.1.60
   (R)-Glycerate + NAD+ ⇌ H+ + NADH + 2 Hydroxy 3 oxopropanoate  (cytosol)
   Genes: WP_029653649.1

7. Tartrate decarboxylase, EC 4.1.1.73
   H+ + L-tartrate → CO2 + (R)-Glycerate  (cytosol)
   Genes: WP_029653157.1

Subsystem: Carbohydrates and related molecules